Neutrophil extracellular trap formation - Sarcophilus harrisii (Tasmanian devil)
KEGG pathway shr04613
Organism: Sarcophilus harrisii (Tasmanian devil) (Eukaryotes > Animals > Mammals > other Metatheria)
The steps and any description are KEGG's general ones. This genome's genes are matched to them by orthology.
Class: Organismal Systems > Immune system

Neutrophils play a central role in innate immune defense. One of the mechanisms of neutrophil action is the formation of neutrophil extracellular traps (NETs), the extracellular structures composed of chromatin coated with histones, proteases and granular and cytosolic proteins that help catch and kill microorganisms. NETs are formed by a process known as "NETosis" that can be triggered by microorganisms and endogenous stimuli, such as damage-associated molecular patterns and immune complexes, and involves activation in most cases of nicotinamide adenine dinucleotide phosphate (NADPH)-oxidase, which produces reactive oxygen species (ROS). Recent study has reported that there are two different mechanisms of NETosis, including a lytic NETosis and a vital NETosis. Lytic NETosis begins with nuclear delobulation and the disassembly of the nuclear envelope and continues with loss of cellular polarization, chromatin decondensation and plasma membrane rupture. Vital NETosis can occur independently of cell death and involves the secreted expulsion of nuclear chromatin that is accompanied by the release of granule proteins through degranulation.

Interactions and regulation (reference wiring, genes placed by orthology)
* FCGR3B activates SYK.
* SYK activates MAP3K7.
* MAP3K7 activates MAP2K1/MAP2K2 by phosphorylation.
* MAP2K1/MAP2K2 activates MAPK1/MAPK3 by phosphorylation.
* MAPK1/MAPK3 indirectly activates the complex of CYBB + 100932491 [CYBA] + NCF1 + NCF2 + RAC1/RAC2 + NCF4.
* The complex of CYBB + 100932491 [CYBA] + NCF1 + NCF2 + RAC1/RAC2 + NCF4 activates Hydrogen peroxide/Superoxide.
* RAF1 activates MAP2K1/MAP2K2 by phosphorylation.
* TLR7/TLR8 indirectly activates the complex of CYBB + 100932491 [CYBA] + NCF1 + NCF2 + RAC1/RAC2 + NCF4.
* 12-O-Tetradecanoylphorbol 13-acetate indirectly activates PRKCA/PRKCB/PRKCG.
* PRKCA/PRKCB/PRKCG activates ATG7.
* PRKCA/PRKCB/PRKCG indirectly activates the complex of CYBB + 100932491 [CYBA] + NCF1 + NCF2 + RAC1/RAC2 + NCF4.
* SRC activates ITGAM/ITGB2, ITGAL/ITGB2, ITGAM and C5AR1/105750200 [C5AR1].
* ITGAL/ITGB2 binds SYK.
* SYK activates PLCB3 group (PLCB3, PLCB2, PLCB4, PLCB1, PLCG1, PLCG2) and PIK3CB group (PIK3CB, PIK3CA, PIK3CD, PIK3R1, PIK3R2, PIK3R3).
* SYK indirectly activates MAPK1/MAPK3.
* PLCB3 group activates Diacylglycerol and D-myo-Inositol 1,4,5-trisphosphate.
* Diacylglycerol activates PRKCA/PRKCB/PRKCG.
* PIK3CB group activates Phosphatidylinositol-3,4,5-trisphosphate.
* Phosphatidylinositol-3,4,5-trisphosphate activates AKT3/AKT1/AKT2 and NFKB1/RELA.
* AKT3/AKT1/AKT2 indirectly activates MTOR.
* MTOR indirectly activates ATG7.
* ITGAM/ITGB2 binds SYK.
* C5AR1/105750200 [C5AR1] binds SYK.
* C5AR1/105750200 [C5AR1] indirectly activates Calcium cation.
* Calcium cation indirectly activates 100927341 [PADI4].
* 100927341 [PADI4] changes state to 100927341 [PADI4].
* ITGAM binds SYK.
* ITGAM indirectly activates Calcium cation.
* VDAC1 group (VDAC1, VDAC2, VDAC3, SLC25A4, SLC25A31, SLC25A6, PPIF) indirectly activates Hydrogen peroxide/Superoxide.
* 100918289 [MPO] changes state to 100918289 [MPO].
* beta-D-Glucan activates ITGAM/ITGB2 and ITGAL/ITGB2.
* Mannan activates ITGAM/ITGB2 and ITGAL/ITGB2.
* Formylmethionyl-leucyl-phenylalanine methyl ester activates 100915075 [FPRL]/100932487 [FPRL]/111720241 [FPRL].
* 100915075 [FPRL]/100932487 [FPRL]/111720241 [FPRL] indirectly activates PLCB3 group and PIK3CB group.
* C3 activates ITGAM.
* C5 activates C5AR1/105750200 [C5AR1].
* Lipopolysaccharide activates TLR2 and TLR4.
* TLR4 indirectly activates MAPK14 group (MAPK14, MAPK13, MAPK12, MAPK11).
* TLR2 indirectly activates MAPK1/MAPK3.
* The complex of ITGA2B + ITGB3 binds FGA/FGB/FGG.
* FGA/FGB/FGG binds ITGAM/ITGB2.
* HMGB1 activates TLR2 and TLR4.
* VWF binds ITGAM/ITGB2.
* 100914126 [CASP4]/100914382 [CASP4] activates 100934670 [GSDMD].
* SELP activates SELPLG.
* HMGB1 activates AGER.
* 100935043 [CASP1] activates 100934670 [GSDMD].

Genes
* FCGR3B (100924138): low affinity immunoglobulin gamma Fc region receptor III-B [K06463]
* SYK (100932859): tyrosine-protein kinase SYK isoform X1 [K05855; EC 2.7.10.2]
* MAP3K7 (100920997): mitogen-activated protein kinase kinase kinase 7 isoform X1 [K04427; EC 2.7.11.25]
* RAF1 (100935202): RAF proto-oncogene serine/threonine-protein kinase isoform X2 [K04366; EC 2.7.11.1]
* MAP2K1 (100921899): dual specificity mitogen-activated protein kinase kinase 1 isoform X1 [K04368; EC 2.7.12.2]
* MAP2K2 (100917396): dual specificity mitogen-activated protein kinase kinase 2 isoform X1 [K04369; EC 2.7.12.2]
* MAPK1 (100913231): mitogen-activated protein kinase 1 isoform X1 [K04371; EC 2.7.11.24]
* MAPK3 (100934330): mitogen-activated protein kinase 3 [K04371; EC 2.7.11.24]
* CYBB (100917667): cytochrome b-245 heavy chain [K21421; EC 1.-.-.-]
* NCF1 (100920650): neutrophil cytosol factor 1 [K08011]
* 100932491: cytochrome b-245 light chain isoform X1 [K08009]
* NCF2 (100922051): neutrophil cytosol factor 2 [K08010]
* NCF4 (100934453): neutrophil cytosol factor 4 [K08012]
* RAC1 (100919657): ras-related C3 botulinum toxin substrate 1 isoform X1 [K04392]
* RAC2 (100932383): ras-related C3 botulinum toxin substrate 2 [K07860]
* TLR7 (100923338): toll-like receptor 7 [K05404]
* TLR8 (100923069): toll-like receptor 8 isoform X1 [K10170]
* 100918289: myeloperoxidase [K10789; EC 1.11.2.2]
* 100916712: LOW QUALITY PROTEIN: actin, cytoplasmic 2 [K05692]
* ACTB (100919051): actin, cytoplasmic 1 [K05692]
* 100923807: actin, cytoplasmic type 5 [K05692]
* ACTG1 (100928302): actin, cytoplasmic 2 [K05692]
* VDAC1 (100927813): voltage-dependent anion-selective channel protein 1 [K05862]
* VDAC2 (100920408): voltage-dependent anion-selective channel protein 2 [K15040]
* VDAC3 (100923123): voltage-dependent anion-selective channel protein 3 isoform X2 [K15041]
* SLC25A4 (100920060): ADP/ATP translocase 1 [K05863]
* SLC25A31 (100929945): ADP/ATP translocase 4 [K05863]
* SLC25A6 (116422319): ADP/ATP translocase 3 [K05863]
* PPIF (100925120): peptidyl-prolyl cis-trans isomerase F, mitochondrial [K09565; EC 5.2.1.8]
* 100927341: protein-arginine deiminase type-4 [K24669; EC 3.5.3.15]
* 100918091: uncharacterized protein LOC100918091 [K06856]
* 100925503: Ig heavy chain Mem5 isoform X1 [K06856]
* 100935579: Ig heavy chain V region 914 [K06856]
* ITGAM (100921679): integrin alpha-M isoform X1 [K06461]
* ITGB2 (100925715): integrin beta-2 [K06464]
* ITGAL (100932849): integrin alpha-L isoform X1 [K05718]
* SRC (100926529): proto-oncogene tyrosine-protein kinase Src isoform X3 [K05704; EC 2.7.10.2]
* PLCB3 (100922938): 1-phosphatidylinositol 4,5-bisphosphate phosphodiesterase beta-3 [K05858; EC 3.1.4.11]
* PLCB2 (100929015): 1-phosphatidylinositol 4,5-bisphosphate phosphodiesterase beta-2 isoform X1 [K05858; EC 3.1.4.11]
* PLCB4 (100934049): 1-phosphatidylinositol 4,5-bisphosphate phosphodiesterase beta-4 isoform X1 [K05858; EC 3.1.4.11]
* PLCB1 (100934311): 1-phosphatidylinositol 4,5-bisphosphate phosphodiesterase beta-1 isoform X1 [K05858; EC 3.1.4.11]
* PLCG1 (100923119): 1-phosphatidylinositol 4,5-bisphosphate phosphodiesterase gamma-1 isoform X1 [K01116; EC 3.1.4.11]
* PLCG2 (100919206): 1-phosphatidylinositol 4,5-bisphosphate phosphodiesterase gamma-2 isoform X2 [K05859; EC 3.1.4.11]
* PRKCA (100913337): protein kinase C alpha type [K02677; EC 2.7.11.13]
* PRKCB (100924022): protein kinase C beta type isoform X1 [K19662; EC 2.7.11.13]
* PRKCG (100935225): protein kinase C gamma type [K19663; EC 2.7.11.13]
* ATG7 (100933380): ubiquitin-like modifier-activating enzyme ATG7 [K08337]
* 100915075: N-formyl peptide receptor 2-like [K04173]
* 100932487: N-formyl peptide receptor 2-like [K04173]
* 111720241: N-formyl peptide receptor 2 [K04173]
* PIK3CB (100929811): phosphatidylinositol 4,5-bisphosphate 3-kinase catalytic subunit beta isoform [K00922; EC 2.7.1.153]
* PIK3CA (100932099): phosphatidylinositol 4,5-bisphosphate 3-kinase catalytic subunit alpha isoform [K00922; EC 2.7.1.153]
* PIK3CD (105749979): phosphatidylinositol 4,5-bisphosphate 3-kinase catalytic subunit delta isoform [K00922; EC 2.7.1.153]
* PIK3R1 (100924976): phosphatidylinositol 3-kinase regulatory subunit alpha isoform X2 [K02649]
* PIK3R2 (100926892): phosphatidylinositol 3-kinase regulatory subunit beta [K02649]
* PIK3R3 (100935230): phosphatidylinositol 3-kinase regulatory subunit gamma isoform X1 [K02649]
* AKT3 (100913262): RAC-gamma serine/threonine-protein kinase [K04456; EC 2.7.11.1]
* AKT1 (100917987): RAC-alpha serine/threonine-protein kinase [K04456; EC 2.7.11.1]
* AKT2 (100925440): RAC-beta serine/threonine-protein kinase [K04456; EC 2.7.11.1]
* MTOR (100931480): serine/threonine-protein kinase mTOR isoform X1 [K07203; EC 2.7.11.1]
* NFKB1 (100917619): nuclear factor NF-kappa-B p105 subunit isoform X1 [K02580]
* RELA (100932473): transcription factor p65 [K04735]
* C3 (100934148): complement C3 [K03990]
* C5 (100928673): complement C5 [K03994]
* C5AR1 (100918726): C5a anaphylatoxin chemotactic receptor 1 [K04010]
* 105750200: formyl peptide receptor-related sequence 4-like [K04010]
* HMGB1 (100932515): high mobility group protein B1 [K10802]
* TLR2 (100932981): toll-like receptor 2 [K10159]
* TLR4 (100927125): toll-like receptor 4 [K10160]
* MAPK14 (100925013): mitogen-activated protein kinase 14 isoform X2 [K04441; EC 2.7.11.24]
* MAPK13 (100925447): mitogen-activated protein kinase 13 [K04441; EC 2.7.11.24]
* MAPK12 (100928729): mitogen-activated protein kinase 12 isoform X1 [K04441; EC 2.7.11.24]
* MAPK11 (100928990): LOW QUALITY PROTEIN: mitogen-activated protein kinase 11 [K04441; EC 2.7.11.24]
* ITGA2B (100932021): integrin alpha-IIb [K06476]
* ITGB3 (100920734): integrin beta-3 [K06493]
* FGA (100929947): fibrinogen alpha chain [K03903]
* FGB (100930207): fibrinogen beta chain [K03904]
* FGG (100929683): fibrinogen gamma chain isoform X1 [K03905]
* GP1BA (100915092): platelet glycoprotein Ib alpha chain [K06261]
* VWF (100933673): von Willebrand factor [K03900]
* SELP (100920822): P-selectin [K06496]
* SELPLG (100933468): P-selectin glycoprotein ligand 1 [K06544]
* AGER (100933743): advanced glycosylation end product-specific receptor isoform X2 [K19722]
* 100914126: caspase-4 isoform X1 [K04394; EC 3.4.22.57, 3.4.22.64]
* 100914382: caspase-13 [K04394; EC 3.4.22.57, 3.4.22.64]
* 100935043: caspase-1 isoform X1 [K01370; EC 3.4.22.36]
* 100934670: gasdermin-D [K20917]
* HAT1 (100931998): histone acetyltransferase type B catalytic subunit [K11303; EC 2.3.1.48]
* 100914215: histone H2A type 2-B [K11251]
* 100915930: histone H2AX [K11251]
* 100917453: core histone macro-H2A.2 [K11251]
* 100918923: histone H2A.Z isoform X1 [K11251]
* 100922659: histone H2A type 3 [K11251]
* 100924202: histone H2A.J-like [K11251]
* 100924346: core histone macro-H2A.1 isoform X1 [K11251]
* 100924731: histone H2A-beta, sperm-like [K11251]
* 100924763: histone H2A type 1-F-like [K11251]
* 100924828: histone H2A-beta, sperm-like [K11251]
* 100924990: histone H2A-beta, sperm-like [K11251]
* 100927088: histone H2A type 3 [K11251]
* 100928381: histone H2A type 1 [K11251]
* 100929420: histone H2A type 3 [K11251]
* 100929929: histone H2A type 1 [K11251]
* 100932528: histone H2A type 1-D [K11251]
* 100933193: histone H2A.V isoform X1 [K11251]
* 100934889: histone H2A type 2-A [K11251]
* 116423223: histone H2A type 3 [K11251]
* 100913427: histone H2B type 2-E [K11252]
* 100913958: histone H2B type 1-F/J/L [K11252]
* 100922922: histone H2B type 2-E [K11252]
* 100926671: histone H2B type 2-E [K11252]
* 100926834: histone H2B type 2-E [K11252]
* 100928127: histone H2B type 1-B [K11252]
* 100929498: histone H2B type 2-E [K11252]
* 100929673: histone H2B type 2-E-like [K11252]
* 105750414: histone H2B-like [K11252]
* 111720801: histone H2B-like [K11252]
* 100916825: uncharacterized protein LOC100916825 [K11254]
* 100917088: histone H4 [K11254]
* 100927605: histone H4 [K11254]
* 105750581: LOW QUALITY PROTEIN: uncharacterized protein LOC105750581 [K11254]
* 111719354: histone H4 [K11254]
* 111720951: histone H4 [K11254]
* 100918642: histone H3.3 [K11253]
* 100923446: histone H3 [K11253]
* 100927168: histone H3.3 [K11253]
* 100927348: LOW QUALITY PROTEIN: histone H3-like centromeric protein CSE4 [K11253]
* 100929161: histone H3 [K11253]
* 100930710: histone H3 [K11253]
* 100935147: LOW QUALITY PROTEIN: histone H3 [K11253]
* 105750415: histone H3 [K11253]
* 116423222: histone H3 [K11253]
* 116423422: histone H3 [K11253]
* HDAC1 (100913322): histone deacetylase 1 [K06067; EC 3.5.1.98]
* HDAC2 (100927352): histone deacetylase 2 [K06067; EC 3.5.1.98]
* HDAC3 (100914869): histone deacetylase 3 isoform X1 [K11404; EC 3.5.1.98]
* HDAC4 (100923523): histone deacetylase 4 [K11406; EC 3.5.1.98]
* HDAC5 (100930442): histone deacetylase 5 isoform X1 [K11406; EC 3.5.1.98]
* HDAC6 (100930397): histone deacetylase 6 [K11407; EC 3.5.1.98]
* HDAC7 (100924421): histone deacetylase 7 isoform X1 [K11408; EC 3.5.1.98]
* HDAC8 (100913510): histone deacetylase 8 [K11405; EC 3.5.1.98]
* HDAC9 (100933076): histone deacetylase 9 isoform X1 [K11409; EC 3.5.1.98]
* HDAC10 (100928468): polyamine deacetylase HDAC10 [K18671; EC 3.5.1.98]
* HDAC11 (100932592): histone deacetylase 11 isoform X1 [K11418; EC 3.5.1.98]
* 100917839: cathelin [K13916]
* 100919663: cathelicidin-6-like [K13916]
* CAMP (100924204): cathelicidin antimicrobial peptide isoform X1 [K13916]
* 100929552: cathelicidin-2 [K13916]
* 100931118: cathelicidin-7 [K13916]
* 105749564: cathelicidin-3 [K13916]
* CLCN3 (100914591): H(+)/Cl(-) exchange transporter 3 isoform X5 [K05012]
* CLCN5 (100922257): LOW QUALITY PROTEIN: H(+)/Cl(-) exchange transporter 5 [K05012]
* CLCN4 (100925602): H(+)/Cl(-) exchange transporter 4 isoform X2 [K05012]
* AQP9 (100913719): aquaporin-9 isoform X1 [K09877]
